Target: Hpca
Organism: Rattus norvegicus (translated from human by orthology)
Evidence: text mining, prediction, high-throughput screens or automatic expansion of pathway diagrams; not curated as such by hand
Identifier: P84076
Protein name: Neuron-specific calcium-binding protein hippocalcin

Text-mined or predicted regulation:
1. Transcription factors without a cited paper, each regulates transcription of Hpca: A0A8I5ZMQ8 [ENCODE-proximal, PAZAR, DoRothEA confidence D]; Atf4 [ReMap, DoRothEA confidence D]; Egr1, Foxp1, Tfap2c [PAZAR, DoRothEA confidence D]